# Protein modification > phosphorylation > protein serine/threonine phosphatase superfamily > PPM/PP2C Mn/Mg-dependent phosphatase families > clade G phosphatase (DBP)

Organism: Secale cereale
Source: MapMan bin assignment (PLAZA 5.0)

Genes assigned to this bin (10):
- GWHGASIY000981
- GWHGASIY002498
- GWHGASIY005509
- GWHGASIY020547
- GWHGASIY021400
- GWHGASIY024771
- GWHGASIY033922
- GWHGASIY039266
- GWHGASIY039949
- GWHGASIY043363

Identifier: 18.4.25.2.7
Parent bin: Protein modification > phosphorylation > protein serine/threonine phosphatase superfamily > PPM/PP2C Mn/Mg-dependent phosphatase families
